L-methionine biosynthesis via de novo pathway in Sphingobium xenophagum

Class: Amino-acid biosynthesis. Proteins placed by automatic annotation (unreviewed entries).

Sub-pathway: L-homocysteine from O-succinyl-L-homoserine
Step 1 of 1. Genes: metZ (MBESOW_P2673, A0A249MUT5)
  O-succinyl-L-homoserine + hydrogen sulfide = L-homocysteine + succinate [RHEA:27826]

Sub-pathway: L-homoserine from L-aspartate
Step 1 of 3: aspartate kinase (EC 2.7.2.4). Genes: MBESOW_P1335 (A0A401J0C5)
  L-aspartate + ATP = 4-phospho-L-aspartate + ADP [RHEA:23776]
Step 2 of 3: aspartate-semialdehyde dehydrogenase (EC 1.2.1.11). Genes: asd (MBESOW_P2458, A0A401J3I8)
  L-aspartate 4-semialdehyde + phosphate + NADP(+) = 4-phospho-L-aspartate + NADPH + H(+) [RHEA:24284]

Sub-pathway: O-acetyl-L-homoserine from L-homoserine
Step 1 of 1: homoserine O-acetyltransferase (EC 2.3.1.31). Genes: metXA (MBESOW_P3321, A0A249MRJ6)
  L-homoserine + acetyl-CoA = O-acetyl-L-homoserine + CoA [RHEA:13701]

Not placed at a step:
Other members. Genes: MBESOW_P1257 (A0A249MQ16)
